Organism: Sphingobacterium spiritivorum ATCC 33861. Proteins placed by automatic annotation (unreviewed entries).

Sub-pathway: UDP-alpha-D-glucuronate from UDP-alpha-D-glucose
Step 1 of 1: UDP-glucose 6-dehydrogenase (EC 1.1.1.22). Genes: ugd (HMPREF0766_10663, D7VI44)
  UDP-alpha-D-glucose + 2 NAD(+) + H2O = UDP-alpha-D-glucuronate + 2 NADH + 3 H(+) [RHEA:23596]

Pathway: UDP-alpha-D-glucuronate biosynthesis (nucleotide-sugar biosynthesis) in Sphingobacterium spiritivorum ATCC 33861.
